Pathway: Histidine metabolism - Qipengyuania profunda
KEGG pathway qpr00340
Organism: Qipengyuania profunda (Prokaryotes > Bacteria > Alphaproteobacteria > Qipengyuania)
Projected from a reference pathway through KEGG orthologs, so not all of it need apply to this organism.
Class: Metabolism > Amino acid metabolism

Histidine biosynthesis, PRPP => histidine (module M00026, partly present):
1) 5-Phospho-alpha-D-ribose 1-diphosphate <=> 1-(5-Phospho-D-ribosyl)-ATP. 1-(5-Phospho-D-ribosyl)-ATP + Diphosphate <=> ATP + 5-Phospho-alpha-D-ribose 1-diphosphate (R01071, EC 2.4.2.17). Catalysed by ATP phosphoribosyltransferase: hisG (SD421_13200); ATP phosphoribosyltransferase regulatory subunit: SD421_13825.
2) 1-(5-Phospho-D-ribosyl)-ATP => Phosphoribosyl-AMP. 1-(5-Phospho-D-ribosyl)-ATP + H2O <=> Phosphoribosyl-AMP + Diphosphate (R04035, EC 3.6.1.31). Catalysed by phosphoribosyl-ATP pyrophosphohydrolase: SD421_05280.
3) Phosphoribosyl-AMP => 5-(5-Phospho-D-ribosylaminoformimino)-1-(5-phosphoribosyl)-imidazole-4-carboxamide. Phosphoribosyl-AMP + H2O <=> 5-(5-Phospho-D-ribosylaminoformimino)-1-(5-phosphoribosyl)-imidazole-4-carboxamide (R04037, EC 3.5.4.19). Catalysed by phosphoribosyl-AMP cyclohydrolase: hisI (SD421_11025).
4) 5-(5-Phospho-D-ribosylaminoformimino)-1-(5-phosphoribosyl)-imidazole-4-carboxamide <=> N-(5'-Phospho-D-1'-ribulosylformimino)-5-amino-1-(5''-phospho-D-ribosyl)-4-imidazolecarboxamide (R04640, EC 5.3.1.16). Catalysed by phosphoribosylformimino-5-aminoimidazole carboxamide ribotide isomerase: hisA (SD421_05265).
5) N-(5'-Phospho-D-1'-ribulosylformimino)-5-amino-1-(5''-phospho-D-ribosyl)-4-imidazolecarboxamide => D-erythro-1-(Imidazol-4-yl)glycerol 3-phosphate. N-(5'-Phospho-D-1'-ribulosylformimino)-5-amino-1-(5''-phospho-D-ribosyl)-4-imidazolecarboxamide + L-Glutamine <=> D-erythro-1-(Imidazol-4-yl)glycerol 3-phosphate + 1-(5'-Phosphoribosyl)-5-amino-4-imidazolecarboxamide + L-Glutamate (R04558, EC 4.3.2.10). Catalysed by imidazole glycerol-phosphate synthase subunit HisF: hisF (SD421_05270); imidazole glycerol-phosphate synthase subunit HisH: hisH (SD421_05260).
6) D-erythro-1-(Imidazol-4-yl)glycerol 3-phosphate => 3-(Imidazol-4-yl)-2-oxopropyl phosphate. D-erythro-1-(Imidazol-4-yl)glycerol 3-phosphate <=> 3-(Imidazol-4-yl)-2-oxopropyl phosphate + H2O (R03457, EC 4.2.1.19). Catalysed by imidazoleglycerol-phosphate dehydratase: hisB (SD421_05255).
7) 3-(Imidazol-4-yl)-2-oxopropyl phosphate <=> L-Histidinol phosphate. L-Histidinol phosphate + 2-Oxoglutarate <=> 3-(Imidazol-4-yl)-2-oxopropyl phosphate + L-Glutamate (R03243, EC 2.6.1.9). Catalysed by histidinol-phosphate aminotransferase: hisC (SD421_16070).
8) L-Histidinol phosphate => L-Histidinol. Reaction R03013. No gene is listed for this step.
9) L-Histidinol => L-Histidinal. L-Histidinol + NAD+ <=> L-Histidinal + NADH + H+ (R03012, EC 1.1.1.23). Catalysed by histidinol dehydrogenase: hisD (SD421_13205).
10) L-Histidinal => L-Histidine. L-Histidinal + H2O + NAD+ <=> L-Histidine + NADH + H+ (R01163, EC 1.1.1.23). Catalysed by histidinol dehydrogenase: hisD.

Further reactions:
L-Histidine => Hercynine. L-Histidine + 3 S-Adenosyl-L-methionine + H+ <=> Hercynine + 3 S-Adenosyl-L-homocysteine (R01169, EC 2.1.1.44). Catalysed by L-histidine Nalpha-methyltransferase: egtD (SD421_08360).
Imidazole-4-acetaldehyde => Imidazole-4-acetate. Imidazole-4-acetaldehyde + NAD+ + H2O <=> Imidazole-4-acetate + NADH + H+ (R04065, EC 1.2.1.3). Catalysed by aldehyde dehydrogenase (NAD+): SD421_15795.

Compounds on the reference map, across all species:
L-Glutamate; 2-Oxoglutarate; L-Aspartate; 5-Phospho-alpha-D-ribose 1-diphosphate; L-Histidine; Carnosine; Histamine; N-Formimino-L-glutamate; Urocanate; L-Histidinol; N-Formyl-L-aspartate; N-Formyl-L-glutamate; L-Histidinol phosphate; N(pi)-Methyl-L-histidine; beta-Alanyl-N(pi)-methyl-L-histidine; 3-(Imidazol-4-yl)-2-oxopropyl phosphate; L-Histidinal; 1-(5-Phospho-D-ribosyl)-ATP; Phosphoribosyl-AMP; Imidazole-4-acetate; Imidazol-5-yl-pyruvate; N-Formimino-L-aspartate; 4-Imidazolone-5-propanoate; 1-(5-Phosphoribosyl)imidazole-4-acetate; D-erythro-1-(Imidazol-4-yl)glycerol 3-phosphate; 1-(5'-Phosphoribosyl)-5-amino-4-imidazolecarboxamide; 5-(5-Phospho-D-ribosylaminoformimino)-1-(5-phosphoribosyl)-imidazole-4-carboxamide; N-(5'-Phospho-D-1'-ribulosylformimino)-5-amino-1-(5''-phospho-D-ribosyl)-4-imidazolecarboxamide; N-Methylhistamine; Imidazole-4-acetaldehyde; (1-Ribosylimidazole)-4-acetate; 4-Imidazolone-5-acetate; 4-(beta-Acetylaminoethyl)imidazole; Hydantoin-5-propionate; Imidazole lactate; Ergothioneine; Thiourocanic acid; 4-Oxoglutaramate; Hercynine; Methylimidazole acetaldehyde; Methylimidazoleacetic acid; N-Carbamyl-L-glutamate; Isoglutamine; Formylisoglutamine; Dihydrourocanate; S-(Hercyn-2-yl)-L-cysteine S-oxide; gamma-L-Glutamyl-S-(hercyn-2-yl)-L-cysteine S-oxide

Related pathways:
Pentose phosphate pathway; Purine metabolism; Alanine, aspartate and glutamate metabolism
